Organism: Homo sapiens
Evidence: text mining, prediction, high-throughput screens or automatic expansion of pathway diagrams; not curated as such by hand

Text-mined or predicted regulation:
Transcription factors without a cited paper, each regulates transcription of [this gene product]: CEBPA, CTCF, EGR1, ESR1, ETS1, FOS, FOXA1, GATA3, HNF4A, MITF, PRDM14, RUNX1, STAT1, TFAP2C, ZNF263 [PAZAR, DoRothEA confidence D]; E2F1, E2F4 [HOCOMOCO, PAZAR, DoRothEA confidence C]; PAX8, SOX11, SOX2, ZNF584, ZNF644 [ReMap, DoRothEA confidence D]

Intercellular roles and location: plasma membrane, transmembrane

Target: TMEM161B
Identifier: Q8NDZ6
Protein name: Transmembrane protein 161B